Organism: Ureibacillus endophyticus. Proteins placed by automatic annotation (unreviewed entries).

Sub-pathway: 7,8-dihydroneopterin triphosphate from GTP
Step 1 of 1: GTP cyclohydrolase I (EC 3.5.4.16). Genes: folE (D8M03_10525, A0A494Z156)
  GTP + H2O = 7,8-dihydroneopterin 3'-triphosphate + formate + H(+) [RHEA:17473]

Pathway: 7,8-dihydroneopterin triphosphate biosynthesis (cofactor biosynthesis) in Ureibacillus endophyticus.
